Cysteine and methionine metabolism - Sulfolobales archaeon HS-7
KEGG pathway sahs00270
Organism: Sulfolobales archaeon HS-7 (Prokaryotes > Archaea > Thermoproteota > unclassified Sulfolobales)
The steps and any description are KEGG's general ones. This genome's genes are matched to them by orthology.
Class: Metabolism > Amino acid metabolism

Cysteine and methionine are sulfur-containing amino acids. Cysteine is synthesized from serine through different pathways in different organism groups. In bacteria and plants, cysteine is converted from serine (via acetylserine) by transfer of hydrogen sulfide. In animals, methionine-derived homocysteine is used as sulfur source and its condensation product with serine (cystathionine) is converted to cysteine. Cysteine is metabolized to pyruvate in multiple routes. Methionine is an essential amino acid, which animals cannot synthesize. In bacteria and plants, methionine is synthesized from aspartate. S-Adenosylmethionine (SAM), synthesized from methionine and ATP, is a methyl group donor in many important transfer reactions including DNA methylation for regulation of gene expression. SAM may also be used to regenerate methionine in the methionine salvage pathway.

Methionine biosynthesis, aspartate => homoserine => methionine (module M00017, partly present):
(1) L-Aspartate => 4-Phospho-L-aspartate. ATP + L-Aspartate <=> ADP + 4-Phospho-L-aspartate (R00480, EC 2.7.2.4). Catalysed by aspartate kinase: HS7_18960.
(2) 4-Phospho-L-aspartate => L-Aspartate 4-semialdehyde. L-Aspartate 4-semialdehyde + Orthophosphate + NADP+ <=> 4-Phospho-L-aspartate + NADPH + H+ (R02291, EC 1.2.1.11). Catalysed by aspartate-semialdehyde dehydrogenase: HS7_18970.
(3) L-Aspartate 4-semialdehyde <=> L-Homoserine. L-Homoserine + NAD+ <=> L-Aspartate 4-semialdehyde + NADH + H+ (R01773, EC 1.1.1.3). Catalysed by homoserine dehydrogenase: HS7_09710. Alternatively: L-Homoserine + NADP+ <=> L-Aspartate 4-semialdehyde + NADPH + H+ (R01775, EC 1.1.1.3). Catalysed by homoserine dehydrogenase: HS7_09710.
(4) L-Homoserine <=> O-Succinyl-L-homoserine. Reaction R01777. No gene is listed for this step.
(5) O-Succinyl-L-homoserine => L-Cystathionine. O-Succinyl-L-homoserine + L-Cysteine <=> L-Cystathionine + Succinate (R03260, EC 2.5.1.48). Catalysed by cystathionine gamma-synthase: HS7_16730.
(6) From the product of step 3: L-Homoserine => O-Phospho-L-homoserine. ATP + L-Homoserine <=> ADP + O-Phospho-L-homoserine (R01771, EC 2.7.1.39). Catalysed by homoserine kinase: HS7_16740.
(7) O-Phospho-L-homoserine => L-Cystathionine. Reaction R13363. No gene is listed for this step.
(8) L-Cystathionine => L-Homocysteine. Reaction R01286. No gene is listed for this step.
(9) L-Homocysteine => L-Methionine. 5-Methyltetrahydropteroyltri-L-glutamate + L-Homocysteine <=> Tetrahydropteroyltri-L-glutamate + L-Methionine (R04405, EC 2.1.1.14). Catalysed by 5-methyltetrahydropteroyltriglutamate--homocysteine methyltransferase: HS7_05950, HS7_05960.

Methionine degradation (module M00035, partly present):
(1) L-Methionine => S-Adenosyl-L-methionine. Orthophosphate + Diphosphate + S-Adenosyl-L-methionine <=> ATP + L-Methionine + H2O (R00177, EC 2.5.1.6). Catalysed by S-adenosylmethionine synthetase: HS7_20100.
(2) S-Adenosyl-L-methionine => S-Adenosyl-L-homocysteine. S-Adenosyl-L-methionine + DNA cytosine <=> S-Adenosyl-L-homocysteine + 5-Methylcytosine in DNA (R04858, EC 2.1.1.37). Catalysed by DNA (cytosine-5)-methyltransferase 1: HS7_08130.
(3) S-Adenosyl-L-homocysteine => L-Homocysteine. S-Adenosyl-L-homocysteine + H2O <=> Adenosine + L-Homocysteine (R00192, EC 3.13.2.1). Catalysed by adenosylhomocysteinase: HS7_07130.
(4) L-Serine + L-Homocysteine => L-Cystathionine. Reaction R01290. No gene is listed for this step.

Further reactions:
S-Adenosyl-L-methionine => S-Adenosylmethioninamine. S-Adenosyl-L-methionine + H+ <=> S-Adenosylmethioninamine + CO2 (R00178, EC 4.1.1.50). Catalysed by S-adenosylmethionine decarboxylase: HS7_19160, HS7_05990.
S-Adenosylmethioninamine => 5'-Methylthioadenosine. S-Adenosylmethioninamine + Putrescine <=> 5'-Methylthioadenosine + Spermidine (R01920, EC 2.5.1.16). Catalysed by spermidine synthase: HS7_06720.
5'-Methylthioadenosine => S-Methyl-5-thio-D-ribose 1-phosphate. 5'-Methylthioadenosine + Orthophosphate <=> Adenine + S-Methyl-5-thio-D-ribose 1-phosphate (R01402, EC 2.4.2.28). Catalysed by 5'-methylthioadenosine phosphorylase: HS7_00470, HS7_16830.
O-Acetyl-L-homoserine => L-Homocysteine. O-Acetyl-L-homoserine + Thiosulfate + Thioredoxin + H+ <=> L-Homocysteine + Sulfite + Thioredoxin disulfide + Acetate (R02026). Catalysed by cystathionine gamma-synthase: HS7_16730.
O-Acetyl-L-homoserine => L-Cystathionine. O-Acetyl-L-homoserine + L-Cysteine <=> L-Cystathionine + Acetate (R03217, EC 2.5.1.48). Catalysed by cystathionine gamma-synthase: HS7_16730.
O-Succinyl-L-homoserine => 2-Oxobutanoate. O-Succinyl-L-homoserine + H2O <=> 2-Oxobutanoate + Succinate + Ammonia (R00999, EC 2.5.1.48). Catalysed by cystathionine gamma-synthase: HS7_16730.
O-Succinyl-L-homoserine => L-Homocysteine. O-Succinyl-L-homoserine + Hydrogen sulfide <=> L-Homocysteine + Succinate (R01288, EC 2.5.1.48). Catalysed by cystathionine gamma-synthase: HS7_16730.
3-Sulfino-L-alanine => 3-Sulfinylpyruvate. 3-Sulfino-L-alanine + 2-Oxoglutarate <=> 3-Sulfinylpyruvate + L-Glutamate (R02619, EC 2.6.1.1). Catalysed by aspartate aminotransferase: HS7_18810.
L-Cysteine <=> Mercaptopyruvate. L-Cysteine + 2-Oxoglutarate <=> Mercaptopyruvate + Glutamate (R00896, EC 2.6.1.1). Catalysed by aspartate aminotransferase: HS7_18810.
L-Cysteate <=> 3-Sulfopyruvate. L-Cysteate + 2-Oxoglutarate <=> 3-Sulfopyruvate + L-Glutamate (R02433, EC 2.6.1.1). Catalysed by aspartate aminotransferase: HS7_18810.
3-Phosphonooxypyruvate <=> 3-Phospho-D-glycerate. 3-Phospho-D-glycerate + NAD+ <=> 3-Phosphonooxypyruvate + NADH + H+ (R01513, EC 1.1.1.95). Catalysed by D-3-phosphoglycerate dehydrogenase / 2-oxoglutarate reductase: HS7_17090.
(2R)-3-Sulfolactate <=> 3-Sulfopyruvate. (2R)-3-Sulfolactate + NAD+ <=> 3-Sulfopyruvate + NADH + H+ (R07136, EC 1.1.1.37). Catalysed by malate dehydrogenase: HS7_02480.
(2R)-3-Sulfolactate => HSO3- + Pyruvate. (2R)-3-Sulfolactate <=> Pyruvate + HSO3- (R07633, EC 4.4.1.24). Catalysed by (2R)-sulfolactate sulfo-lyase subunit alpha: HS7_03840; (2R)-sulfolactate sulfo-lyase subunit beta: HS7_03850.
